Fatty acid biosynthesis in Acidovorax temperans

Class: Lipid metabolism. Proteins placed by automatic annotation (unreviewed entries).

Member: enoyl-[acyl-carrier-protein] reductase (NADH) (EC 1.3.1.9). Genes: RP29_16095 (A0A0D7K697)
  a 2,3-saturated acyl-[ACP] + NAD(+) = a (2E)-enoyl-[ACP] + NADH + H(+) [RHEA:10240]
Member: beta-ketoacyl-[acyl-carrier-protein] synthase III (EC 2.3.1.180). Genes: fabH (RP29_09820, A0A0D7K8A0)
  malonyl-[ACP] + acetyl-CoA + H(+) = 3-oxobutanoyl-[ACP] + CO2 + CoA [RHEA:12080]
Member: 3-hydroxyacyl-[acyl-carrier-protein] dehydratase (EC 4.2.1.59). Genes: RP29_03075 (A0A0D7KC44)
  a (3R)-hydroxyacyl-[ACP] = a (2E)-enoyl-[ACP] + H2O [RHEA:13097]
Member: beta-ketoacyl-[acyl-carrier-protein] synthase I (EC 2.3.1.41); beta-ketoacyl-[acyl-carrier-protein] synthase II (EC 2.3.1.179). Genes: RP29_09840 (A0A0D7K8C8)
  a fatty acyl-[ACP] + malonyl-[ACP] + H(+) = a 3-oxoacyl-[ACP] + holo-[ACP] + CO2 [RHEA:22836]
  (9Z)-hexadecenoyl-[ACP] + malonyl-[ACP] + H(+) = 3-oxo-(11Z)-octadecenoyl-[ACP] + holo-[ACP] + CO2 [RHEA:55040]
Other members. Genes: RP29_17315 (A0A0D7K4H9), acpP (RP29_09835, A0A0D7K997)
